EMBL GEMs Sphingopyxis flava R11H: 4 hydroxyphenylacetate catabolism
Organism: Sphingopyxis flava R11H
5 reactions and 1 gene.
The model file names no subsystems; reactions are grouped by the subsystem or pathway that their identifiers have in BiGG, VMH, KEGG or MetaCyc, so a group may be only a fragment of its pathway.

1. 4 hydroxyphenylacetate 3 monooxygenase FADH2, EC 1.14.14.9
   Flavin adenine dinucleotide reduced + O2 + 4-Hydroxyphenylacetate → Flavin adenine dinucleotide oxidized + H2O + 3-4-Dihydroxyphenylacetate  (cytosol)

2. 3 4 dihydroxyphenylacetate 2 3 dioxygenase, EC 1.13.11.15
   O2 + 3-4-Dihydroxyphenylacetate → H+ + 2-Hydroxy-5-carboxymethylmuconate-Semialdehyde  (cytosol)

3. 4 carboxy 2 hydroxymuconate 6 semialdehyde dehydrogenase, EC 1.2.1.60
   H2O + Nicotinamide adenine dinucleotide + 2-Hydroxy-5-carboxymethylmuconate-Semialdehyde → 2 H+ + Nicotinamide adenine dinucleotide - reduced + 5-Carboxymethyl-2-hydroxymuconate  (cytosol)

4. 5 carboxymethyl 2 hydroxymuconate delta isomerase, EC 5.3.3.10
   5-Carboxymethyl-2-hydroxymuconate → 5-Carboxy-2-oxohept-3-enedioate  (cytosol)

5. 5 carboxy 2 oxohept 3 enedioate decarboxylation
   H+ + 5-Carboxy-2-oxohept-3-enedioate → CO2 + 2-Hydroxyhepta-2-4-dienedioate  (cytosol)
   Genes: WP_079640250.1